Alanine, aspartate and glutamate metabolism - Streptomyces koelreuteriae
KEGG pathway skg00250
Organism: Streptomyces koelreuteriae (Prokaryotes > Bacteria > Actinomycetota > Streptomyces)
The steps and any description are KEGG's general ones. This genome's genes are matched to them by orthology.
Class: Metabolism > Amino acid metabolism

GABA (gamma-Aminobutyrate) shunt (module M00027, complete in this genome):
Step 1: L-Glutamate => 4-Aminobutanoate. L-Glutamate <=> 4-Aminobutanoate + CO2 (R00261, EC 4.1.1.15). Catalysed by glutamate decarboxylase: KJK29_16010.
Step 2: 4-Aminobutanoate <=> Succinate semialdehyde. 4-Aminobutanoate + 2-Oxoglutarate <=> Succinate semialdehyde + L-Glutamate (R01648, EC 2.6.1.19). Catalysed by 4-aminobutyrate aminotransferase: KJK29_05740, KJK29_36475; 4-aminobutyrate aminotransferase / (S)-3-amino-2-methylpropionate transaminase / 5-aminovalerate transaminase: gabT (KJK29_09255).
Step 3: Succinate semialdehyde => Succinate. Succinate semialdehyde + NAD+ + H2O <=> Succinate + NADH + H+ (R00713, EC 1.2.1.16). Catalysed by succinate-semialdehyde dehydrogenase / glutarate-semialdehyde dehydrogenase: KJK29_13720, KJK29_33450, KJK29_36485, KJK29_37320. Alternatively: Succinate semialdehyde + NADP+ + H2O <=> Succinate + NADPH + H+ (R00714, EC 1.2.1.16, 1.2.1.79). Catalysed by succinate-semialdehyde dehydrogenase / glutarate-semialdehyde dehydrogenase: KJK29_13720, KJK29_33450, KJK29_36485, KJK29_37320.

Further reactions:
- L-Glutamate <=> Ammonia + 2-Oxoglutarate. L-Glutamate + NAD+ + H2O <=> 2-Oxoglutarate + Ammonia + NADH + H+ (R00243, EC 1.4.1.2, 1.4.1.3). Catalysed by glutamate dehydrogenase (NAD(P)+): KJK29_04115; glutamate dehydrogenase: KJK29_23035.
- L-Glutamate <=> Ammonia + 2-Oxoglutarate. L-Glutamate + NADP+ + H2O <=> 2-Oxoglutarate + Ammonia + NADPH + H+ (R00248, EC 1.4.1.13, 1.4.1.3, 1.4.1.4). Catalysed by glutamate dehydrogenase (NAD(P)+): KJK29_04115; glutamate dehydrogenase (NADP+): gdhA (KJK29_01155); glutamate synthase (NADPH) large chain: KJK29_07635, gltB (KJK29_28785); glutamate synthase (NADPH) small chain: KJK29_28790, KJK29_29165.
- L-Glutamine + 2-Oxoglutarate => L-Glutamate. 2 L-Glutamate + NADP+ <=> L-Glutamine + 2-Oxoglutarate + NADPH + H+ (R00114, EC 1.4.1.13). Catalysed by glutamate synthase (NADPH) large chain: KJK29_07635, gltB; glutamate synthase (NADPH) small chain: KJK29_28790, KJK29_29165.
- L-Glutamate => L-Glutamine. ATP + L-Glutamate + Ammonia <=> ADP + Orthophosphate + L-Glutamine (R00253, EC 6.3.1.2). Catalysed by glutamine synthetase: KJK29_00620, KJK29_04030, glnA (KJK29_27560), KJK29_27775, glnA (KJK29_27855), KJK29_31275.
- L-Glutamine => Ammonia + L-Glutamate. L-Glutamine + H2O <=> L-Glutamate + Ammonia (R00256, EC 3.5.1.2, 6.3.5.5). Catalysed by glutaminase: KJK29_36675; carbamoyl-phosphate synthase large subunit: carB (KJK29_32005); carbamoyl-phosphate synthase small subunit: carA (KJK29_32000); phosphoribosylformylglycinamidine synthase subunit PurQ / glutaminase: purQ (KJK29_19680).
- L-Glutamine => Carbamoyl phosphate. 2 ATP + L-Glutamine + HCO3- + H2O <=> 2 ADP + Orthophosphate + L-Glutamate + Carbamoyl phosphate (R00575, EC 6.3.5.5). Catalysed by carbamoyl-phosphate synthase large subunit: carB; carbamoyl-phosphate synthase small subunit: carA.
- L-Glutamine => D-Glucosamine 6-phosphate. L-Glutamine + D-Fructose 6-phosphate <=> L-Glutamate + D-Glucosamine 6-phosphate (R00768, EC 2.6.1.16). Catalysed by glutamine---fructose-6-phosphate transaminase (isomerizing): KJK29_11390, glmS (KJK29_13965), glmS (KJK29_24065).
- L-Glutamine => 5-Phosphoribosylamine. 5-Phosphoribosylamine + Diphosphate + L-Glutamate <=> L-Glutamine + 5-Phospho-alpha-D-ribose 1-diphosphate + H2O (R01072, EC 2.4.2.14). Catalysed by amidophosphoribosyltransferase: KJK29_19710.
- (S)-1-Pyrroline-5-carboxylate <=> L-Glutamate. (S)-1-Pyrroline-5-carboxylate + NAD+ + 2 H2O <=> L-Glutamate + NADH + H+ (R00707, EC 1.2.1.88). Catalysed by 1-pyrroline-5-carboxylate dehydrogenase: pruA (KJK29_10035).
- (S)-1-Pyrroline-5-carboxylate <=> L-Glutamate. (S)-1-Pyrroline-5-carboxylate + NADP+ + 2 H2O <=> L-Glutamate + NADPH + H+ (R00708, EC 1.2.1.88). Catalysed by 1-pyrroline-5-carboxylate dehydrogenase: pruA.
- L-Alanine <=> Pyruvate. L-Alanine + 2-Oxoglutarate <=> Pyruvate + L-Glutamate (R00258, EC 2.6.1.2). Catalysed by alanine-synthesizing transaminase: KJK29_06110, KJK29_12520.
- Pyruvate => L-Alanine. L-Alanine + NAD+ + H2O <=> Pyruvate + Ammonia + NADH + H+ (R00396, EC 1.4.1.1). Catalysed by alanine dehydrogenase: ald (KJK29_30390).
- L-Aspartate <=> Oxaloacetate. L-Aspartate + 2-Oxoglutarate <=> Oxaloacetate + L-Glutamate (R00355, EC 2.6.1.1). Catalysed by aspartate aminotransferase: KJK29_02470, KJK29_14380.
- L-Aspartate => Oxaloacetate. L-Aspartate + H2O + Oxygen <=> Oxaloacetate + Ammonia + Hydrogen peroxide (R00357, EC 1.4.3.16). Catalysed by L-aspartate oxidase: KJK29_15810.
- L-Asparagine => L-Aspartate. L-Asparagine + H2O <=> L-Aspartate + Ammonia (R00485, EC 3.5.1.1). Catalysed by L-asparaginase: KJK29_05835.
- L-Aspartate => Fumarate. L-Aspartate <=> Fumarate + Ammonia (R00490, EC 4.3.1.1). Catalysed by aspartate ammonia-lyase: aspA (KJK29_36670).
- L-Aspartate <=> L-Asparagine. ATP + L-Aspartate + L-Glutamine + H2O <=> AMP + Diphosphate + L-Asparagine + L-Glutamate (R00578, EC 6.3.5.4). Catalysed by asparagine synthase (glutamine-hydrolysing): asnB (KJK29_05860), KJK29_31775, asnB (KJK29_33160), KJK29_37080.
- L-Aspartate => N6-(1,2-Dicarboxyethyl)-AMP. GTP + IMP + L-Aspartate <=> GDP + Orthophosphate + N6-(1,2-Dicarboxyethyl)-AMP (R01135, EC 6.3.4.4). Catalysed by adenylosuccinate synthase: KJK29_16800.
- N6-(1,2-Dicarboxyethyl)-AMP => Fumarate. N6-(1,2-Dicarboxyethyl)-AMP <=> Fumarate + AMP (R01083, EC 4.3.2.2). Catalysed by adenylosuccinate lyase: KJK29_33035.
- L-Aspartate => N-Carbamoyl-L-aspartate. Carbamoyl phosphate + L-Aspartate <=> Orthophosphate + N-Carbamoyl-L-aspartate (R01397, EC 2.1.3.2). Catalysed by aspartate carbamoyltransferase catalytic subunit: KJK29_31985.
- L-Aspartate => N-(L-Arginino)succinate. ATP + L-Citrulline + L-Aspartate <=> AMP + Diphosphate + N-(L-Arginino)succinate (R01954, EC 6.3.4.5). Catalysed by argininosuccinate synthase: argG (KJK29_06285), KJK29_31485.
- N-(L-Arginino)succinate => Fumarate. N-(L-Arginino)succinate <=> Fumarate + L-Arginine (R01086, EC 4.3.2.1). Catalysed by argininosuccinate lyase: argH (KJK29_31490).

Modules complete in this genome:
- GABA (gamma-Aminobutyrate) shunt (M00027)
